Organism: Mus musculus (translated from human by orthology)
Evidence: text mining, prediction, high-throughput screens or automatic expansion of pathway diagrams; not curated as such by hand

Text-mined or predicted regulation:
- Egr1 (Early growth response protein 1) regulates transcription of [this gene product] [PAZAR, DoRothEA confidence D; PMID 20690147]
- Transcription factors without a cited paper, each regulates transcription of [this gene product]: Atf1, Atf3, Atf7, Bhlhe40, Creb1, Crem, Elf1, Fosl1, Fosl2, Foxk2, Gm28047, Hinfp, Hsf1, Irf9, Jun, Junb, Jund, Klf1, Klf13, Klf5, Klf9, Maz, Meis2, Mnt, Mycn, Ncoa1, Neurod1, Nfe2l2, Nfkb1, Nfya, Nfyb, Nr2f1, Nr2f2, Pbx2, Pknox1, Smad1, Sox6, Srebf1, Srebf2, Tcf3, Usf1, Usf2, Zbtb7a, Zfp384, Zhx2, Znf24, Znf318, Znf592 [ReMap, DoRothEA confidence D]; Cebpa, Ctcf, E2f4, Ets1, Fos, Foxa1, Hnf4a, Mitf, Tfap2c, Znf263 [PAZAR, DoRothEA confidence D]; Esr1 [PAZAR, ReMap, DoRothEA confidence B]; Gata3 [HOCOMOCO, PAZAR, DoRothEA confidence C]

Target: Tmem120b
Identifier: Q3TA38
Protein name: Transmembrane protein 120B